Organism: Trifolium pratense
Source: MapMan bin assignment (PLAZA 5.0)

Genes assigned to this bin (1):
- TPR.G7589

MapMan bin: RNA processing > RNA modification > N6-threonylcarbamoylation > mitochondrial tRNA threonylcarbamoyl transferase
Identifier: 16.5.2.3
Parent bin: RNA processing > RNA modification > N6-threonylcarbamoylation
